MapMan bin: DNA damage response > base excision repair (BER) > apurinic/apyrimidinic (AP) endonuclease activities > AP-endonuclease (ARP)
Species: Physcomitrium patens
Database: MapMan bin assignment (PLAZA 5.0)
Identifier: 14.5.10.3
Parent bin: DNA damage response > base excision repair (BER) > apurinic/apyrimidinic (AP) endonuclease activities

Genes assigned to this bin (1):
- LOC112291687 (DNA-(apurinic or apyrimidinic site) endonuclease, chloroplastic)
